Wybutosine-tRNA(Phe) biosynthesis in Trichodelitschia bisporula

Class: tRNA modification. Proteins placed by automatic annotation (unreviewed entries).

Member: tRNA 4-demethylwyosine synthase (AdoMet-dependent) (EC 4.1.3.44). Genes: EJ06DRAFT_584998 (A0A6G1HL16)
  N(1)-methylguanosine(37) in tRNA(Phe) + pyruvate + S-adenosyl-L-methionine = 4-demethylwyosine(37) in tRNA(Phe) + 5'-deoxyadenosine + L-methionine + CO2 + H2O [RHEA:36347]
Member: tRNA(Phe) (4-demethylwyosine(37)-C(7)) aminocarboxypropyltransferase (EC 2.5.1.114). Genes: EJ06DRAFT_533972 (A0A6G1HKX4)
  4-demethylwyosine(37) in tRNA(Phe) + S-adenosyl-L-methionine = 4-demethyl-7-[(3S)-3-amino-3-carboxypropyl]wyosine(37) in tRNA(Phe) + S-methyl-5'-thioadenosine + H(+) [RHEA:36355]
Member: tRNA(Phe) [7-(3-amino-3-carboxypropyl)wyosine(37)-O]-methyltransferase (EC 2.1.1.290); tRNA(Phe) {7-[3-amino-3-(methoxycarbonyl)propyl]wyosine(37)-N}-methoxycarbonyltransferase (EC 2.3.1.231). Genes: EJ06DRAFT_585100 (A0A6G1HKX6)
  7-[(3S)-3-amino-3-carboxypropyl]wyosine(37) in tRNA(Phe) + S-adenosyl-L-methionine = 7-[(3S)-(3-amino-3-methoxycarbonyl)propyl]wyosine(37) in tRNA(Phe) + S-adenosyl-L-homocysteine [RHEA:36903]
  7-[(3S)-(3-amino-3-methoxycarbonyl)propyl]wyosine(37) in tRNA(Phe) + S-adenosyl-L-methionine + CO2 = wybutosine(37) in tRNA(Phe) + S-adenosyl-L-homocysteine + 2 H(+) [RHEA:37119]
